Organism: Siansivirga zeaxanthinifaciens CC-SAMT-1. Proteins placed by automatic annotation (unreviewed entries).

Sub-pathway: UMP from uridine
Step 1 of 1: uridine/cytidine kinase (EC 2.7.1.48). Genes: AW14_08785 (A0A0C5WLN1)
  cytidine + ATP = CMP + ADP + H(+) [RHEA:24674]
  uridine + ATP = UMP + ADP + H(+) [RHEA:16825]

Pathway: UMP biosynthesis via salvage pathway (pyrimidine metabolism) in Siansivirga zeaxanthinifaciens CC-SAMT-1.
